# Cellular respiration > oxidative phosphorylation > NADH dehydrogenase complex > non-core modules > alpha subcomplex

Organism: Aegilops tauschii
Source: MapMan bin assignment (PLAZA 5.0)

Cellular respiration > oxidative phosphorylation > NADH dehydrogenase complex > non-core modules > alpha subcomplex > component NDUFA1 (1):
- AET1Gv20720500

Cellular respiration > oxidative phosphorylation > NADH dehydrogenase complex > non-core modules > alpha subcomplex > component NDUFA13 (1):
- AET4Gv20657400

Cellular respiration > oxidative phosphorylation > NADH dehydrogenase complex > non-core modules > alpha subcomplex > component NDUFA2 (1):
- AET2Gv20615300

Cellular respiration > oxidative phosphorylation > NADH dehydrogenase complex > non-core modules > alpha subcomplex > component NDUFA3 (1):
AET1Gv20878200

Cellular respiration > oxidative phosphorylation > NADH dehydrogenase complex > non-core modules > alpha subcomplex > component NDUFA5 (1):
AET4Gv20475600

Cellular respiration > oxidative phosphorylation > NADH dehydrogenase complex > non-core modules > alpha subcomplex > component NDUFA6 (1):
- AET2Gv20301900

Cellular respiration > oxidative phosphorylation > NADH dehydrogenase complex > non-core modules > alpha subcomplex > component NDUFA7 (1):
- AET3Gv20706300

Cellular respiration > oxidative phosphorylation > NADH dehydrogenase complex > non-core modules > alpha subcomplex > component NDUFA8 (1):
- AET4Gv20501800

Cellular respiration > oxidative phosphorylation > NADH dehydrogenase complex > non-core modules > alpha subcomplex > component NDUFA9 (1):
AET6Gv20949400

Cellular respiration > oxidative phosphorylation > NADH dehydrogenase complex > non-core modules > alpha subcomplex > component NDUFA12 (1):
AET1Gv20509700

Identifier: 2.4.1.4.1
Parent bin: Cellular respiration > oxidative phosphorylation > NADH dehydrogenase complex > non-core modules
Child terms with annotated genes: Cellular respiration > oxidative phosphorylation > NADH dehydrogenase complex > non-core modules > alpha subcomplex > component NDUFA1 (1); Cellular respiration > oxidative phosphorylation > NADH dehydrogenase complex > non-core modules > alpha subcomplex > component NDUFA13 (1); Cellular respiration > oxidative phosphorylation > NADH dehydrogenase complex > non-core modules > alpha subcomplex > component NDUFA2 (1); Cellular respiration > oxidative phosphorylation > NADH dehydrogenase complex > non-core modules > alpha subcomplex > component NDUFA3 (1); Cellular respiration > oxidative phosphorylation > NADH dehydrogenase complex > non-core modules > alpha subcomplex > component NDUFA5 (1); Cellular respiration > oxidative phosphorylation > NADH dehydrogenase complex > non-core modules > alpha subcomplex > component NDUFA6 (1); Cellular respiration > oxidative phosphorylation > NADH dehydrogenase complex > non-core modules > alpha subcomplex > component NDUFA7 (1); Cellular respiration > oxidative phosphorylation > NADH dehydrogenase complex > non-core modules > alpha subcomplex > component NDUFA8 (1); Cellular respiration > oxidative phosphorylation > NADH dehydrogenase complex > non-core modules > alpha subcomplex > component NDUFA9 (1); Cellular respiration > oxidative phosphorylation > NADH dehydrogenase complex > non-core modules > alpha subcomplex > component NDUFA12 (1)
